Menaquinone biosynthesis in Anaerolinea thermophila UNI-1

Genome GCF_000199675.1 (Chloroflexota); 5 of 12 orthologous groups present.

- MenH, 2-succinyl-6-hydroxy-2,4-cyclohexadiene-1-carboxylate synthase (COG0596; EC 4.2.99.20): ANT_RS03305 (WP_013559091.1, 262 aa), ANT_RS03380 (WP_013559105.1, 270 aa), ANT_RS07105 (WP_013559829.1, 254 aa), ANT_RS09625 (WP_197534057.1, 274 aa), ANT_RS09885 (WP_013560375.1, 332 aa), ANT_RS12825 (WP_041455042.1, 785 aa), ANT_RS13410 (WP_049784914.1, 670 aa)
  5-enolpyruvoyl-6-hydroxy-2-succinyl-cyclohex-3-ene-1-carboxylate = (1R,6R)-6-hydroxy-2-succinyl-cyclohexa-2,4-diene-1-carboxylate + pyruvate
- MenE/FadK, O-succinylbenzoic acid-CoA ligase (COG0318; EC 6.2.1.26): ANT_RS10005 (WP_013560398.1, 514 aa), ANT_RS10015 (WP_013560400.1, 496 aa), ANT_RS10455 (WP_013560486.1, 552 aa)
  2-succinylbenzoate + ATP + CoA = 2-succinylbenzoyl-CoA + AMP + diphosphate
- FadM, 1,4-dihydroxy-2-naphthoyl-CoA hydrolase (COG0824; EC 3.1.2.28): ANT_RS03505 (WP_013559131.1, 140 aa)
  1,4-dihydroxy-2-naphthoyl-CoA + H2O = 1,4-dihydroxy-2-naphthoate + CoA + H(+)
- MenA, 1,4-dihydroxy-2-naphthoate polyprenyltransferase (COG1575; EC 2.5.1.74): ANT_RS01530 (WP_013558740.1, 335 aa), ANT_RS02105 (WP_013558852.1, 299 aa), ANT_RS02455 (WP_013558924.1, 297 aa), ANT_RS15685 (WP_013561512.1, 304 aa)
  an all-trans-polyprenyl diphosphate + 1,4-dihydroxy-2-naphthoate + H(+) = a 2-demethylmenaquinol + CO2 + diphosphate
- Add, 6-amino-6-deoxyfutalosine deaminase (COG1816; EC 3.5.4.40): ANT_RS02765 (WP_013558987.1, 352 aa), ANT_RS13460 (WP_197534067.1, 336 aa)
  6-amino-6-deoxyfutalosine + H2O + H(+) = futalosine + NH4(+)
Not found in this genome: MenF (COG1169), MenD (COG1165), MenC (COG1441), MenB (COG0447), MqnA (COG1427), MtnN (COG0775), MqnD (COG2107)
